Organism: Kozakia baliensis DSM 14400, genome GCF_001787335.1 (Alphaproteobacteria); 6 of 11 orthologous groups of one pathway present.

- ThiC, 4-amino-2-methyl-5-hydroxymethylpyrimidine (HMP) synthase ThiC (COG0422; EC 4.1.99.17): A0U89_RS05755 (WP_147061267.1, 626 aa)
  5-amino-1-(5-phospho-beta-D-ribosyl)imidazole + S-adenosyl-L-methionine = 4-amino-2-methyl-5-(phosphooxymethyl)pyrimidine + CO + 5'-deoxyadenosine + formate + L-methionine + 3 H(+)
- ThiD, Hydroxymethylpyrimidine/phosphomethylpyrimidine kinase (COG0351; EC 2.7.1.49;EC 2.7.4.7): A0U89_RS03065 (WP_070402063.1, 262 aa)
  4-amino-5-hydroxymethyl-2-methylpyrimidine + ATP = 4-amino-2-methyl-5-(phosphooxymethyl)pyrimidine + ADP + H(+); 4-amino-2-methyl-5-(phosphooxymethyl)pyrimidine + ATP = 4-amino-2-methyl-5-(diphosphooxymethyl)pyrimidine + ADP
- ThiS, Sulfur carrier protein ThiS (COG2104): A0U89_RS07465 (WP_029604571.1, 65 aa)
- ThiE, Thiamine monophosphate synthase (COG0352; EC 2.5.1.3): A0U89_RS01975 (WP_083278276.1, 201 aa), A0U89_RS07475 (WP_070402701.1, 204 aa)
  (1) 2-[(2R,5Z)-2-carboxy-4-methylthiazol-5(2H)-ylidene]ethyl phosphate + 4-amino-2-methyl-5-(diphosphooxymethyl)pyrimidine + 2 H(+) = thiamine phosphate + CO2 + diphosphate. (2) 2-(2-carboxy-4-methylthiazol-5-yl)ethyl phosphate + 4-amino-2-methyl-5-(diphosphooxymethyl)pyrimidine + 2 H(+) = thiamine phosphate + CO2 + diphosphate. (3) 4-methyl-5-(2-phosphooxyethyl)-thiazole + 4-amino-2-methyl-5-(diphosphooxymethyl)pyrimidine + H(+) = thiamine phosphate + diphosphate
- ThiG, Thiazole synthase ThiGH, ThiG subunit (COG2022; EC 2.8.1.10): A0U89_RS07470 (WP_070402700.1, 257 aa)
  [ThiS sulfur-carrier protein]-C-terminal-Gly-aminoethanethioate + 2-iminoacetate + 1-deoxy-D-xylulose 5-phosphate = [ThiS sulfur-carrier protein]-C-terminal Gly-Gly + 2-[(2R,5Z)-2-carboxy-4-methylthiazol-5(2H)-ylidene]ethyl phosphate + 2 H2O + H(+)
- ThiL, Thiamine monophosphate kinase (COG0611; EC 2.7.4.16): A0U89_RS07325 (WP_070402675.1, 317 aa)
  thiamine phosphate + ATP = thiamine diphosphate + ADP
Not found in this genome: ThiI (COG0301), ThiH (COG1060), ThiM (COG2145), ThiN (COG1564), ThiR (COG1992)

Pathway or system: Thiamine biosynthesis.
